Organism: Bacterioplanoides SCSIO 12839, genome GCF_024397975.1 (Gammaproteobacteria); 4 of 8 orthologous groups of one pathway present.

- dxs, Deoxyxylulose-5-phosphate synthase (COG1154; EC 2.2.1.7): KFF03_RS01455 (WP_255858502.1, 625 aa)
- pdxA, 4-hydroxy-L-threonine phosphate dehydrogenase PdxA (COG1995; EC 1.1.1.262): KFF03_RS04250 (WP_255859103.1, 342 aa)
- pdxJ, Pyridoxine 5'-phosphate synthase PdxJ (COG0854; EC 2.6.99.2): KFF03_RS11735 (WP_255857110.1, 250 aa)
- pdxH, Pyridoxine/pyridoxamine 5'-phosphate oxidase (COG0259; EC 1.4.3.5): KFF03_RS06650 (WP_255859978.1, 212 aa)
Not found in this genome: PdxB (COG1052), pdxK (COG2240), SNZ1 (COG0214), SNZ2 (COG0311)

Pathway or system: Pyridoxal phosphate biosynthesis.
